One subsystem of EMBL GEMs Photobacterium marinum AK15, a genome-scale metabolic model of Photobacterium marinum AK15: 87 reactions and 90 genes.
The model file names no subsystems; reactions are grouped by the subsystem or pathway that their identifiers have in BiGG, VMH, KEGG or MetaCyc, so a group may be only a fragment of its pathway.

reaction | equation | compartment | EC | gene rule | PMID
S-Propane-1,2-diol facilitated transport | (S)-Propane-1,2-diol [extracellular space] <=> (S)-Propane-1,2-diol [cytosol] | several | - | WP_007469353.1 | -
Lacaldehyde reductase (S-propane-1,2-diol forming) | H+ + L-Lactaldehyde + Nicotinamide adenine dinucleotide - reduced <=> (S)-Propane-1,2-diol + Nicotinamide adenine dinucleotide | cytosol | 1.1.1.77 | WP_007461144.1 or WP_007462079.1 | -
5-dehydro-D-gluconate reductase | 5-Dehydro-D-gluconate + H+ + Nicotinamide adenine dinucleotide phosphate - reduced <=> D-Gluconate + Nicotinamide adenine dinucleotide phosphate | cytosol | 1.1.1.69 | WP_083882286.1 | -
Arabinose-5-phosphate isomerase | D-Ribulose 5-phosphate <=> D-Arabinose 5-phosphate | cytosol | 5.3.1.13 | WP_007464341.1 | -
Alpha-amylase | 1,4-alpha-D-glucan => Maltohexaose | cytosol | - | - | -
Amylomaltase (maltohexaose) | Maltose + Maltohexaose => D-Glucose + Maltoheptaose | cytosol | 2.4.1.25 | WP_007465330.1 | -
Maltodextrin glucosidase (maltoheptaose) | H2O + Maltoheptaose => D-Glucose + Maltohexaose | cytosol | 3.2.1.20 | WP_007470343.1 or WP_036798276.1 or WP_036798694.1 | -
Maltodextrin glucosidase (maltohexaose) | H2O + Maltohexaose => D-Glucose + Maltopentaose | cytosol | 3.2.1.20 | WP_007470343.1 or WP_036798276.1 or WP_036798694.1 | -
Amylomaltase (maltopentaose) | Maltose + Maltopentaose => D-Glucose + Maltohexaose | cytosol | 2.4.1.25 | WP_007465330.1 | -
Maltodextrin glucosidase (maltopentaose) | H2O + Maltopentaose => D-Glucose + Maltotetraose | cytosol | 3.2.1.74 | WP_007470343.1 or WP_036798276.1 or WP_036798694.1 | -
Amylomaltase (maltotetraose) | Maltose + Maltotetraose => D-Glucose + Maltopentaose | cytosol | 2.4.1.25 | WP_007465330.1 | -
Maltodextrin glucosidase (maltotetraose) | H2O + Maltotetraose => D-Glucose + Maltotriose | cytosol | - | WP_007465215.1 or WP_007470343.1 or WP_036798276.1 or WP_036798694.1 | -
Amylomaltase (maltotriose) | Maltose + Maltotriose => D-Glucose + Maltotetraose | cytosol | 2.4.1.25 | WP_007465330.1 | -
Maltodextrin glucosidase (maltotriose) | H2O + Maltotriose => D-Glucose + Maltose | cytosol | 3.2.1.20 | WP_007465215.1 or WP_007470343.1 or WP_036798276.1 or WP_036798694.1 | -
Alpha-amylase (periplasm) | 1,4-alpha-D-glucan => Maltohexaose | periplasm | - | WP_007462513.1 or WP_007465213.1 | -
Arbutin 6-phosphate glucohydrolase | Arbutin 6-phosphate + H2O => D-Glucose 6-phosphate + Hydroquinone | cytosol | 3.2.1.86 | WP_007466250.1 or WP_007466674.1 | -
Phosphoglucomutase | D-Glucose 1-phosphate <=> D-Glucose 6-phosphate | cytosol | 5.4.2.5 | WP_007461722.1 or WP_007469791.1 or WP_007470684.1 | -
N-acetylmuramate 6-phosphate hydrolase | N-acetylmuramate 6-phosphate + H2O => N-Acetyl-D-glucosamine 6-phosphate + D-Lactate | cytosol | 4.2.1.126 | WP_007464634.1 | -
N-acetylglucosamine-6-phosphate deacetylase | N-Acetyl-D-glucosamine 6-phosphate + H2O => Acetate + D-Glucosamine 6-phosphate | cytosol | 3.5.1.25 | WP_007461703.1 | -
Glucosamine-6-phosphate deaminase | D-Glucosamine 6-phosphate + H2O => D-Fructose 6-phosphate + Ammonium | cytosol | 3.5.99.6 | WP_007461705.1 | -
D-fructose 6-phosphate phosphatase | D-Fructose 6-phosphate + H2O => D-Fructose + Phosphate | cytosol | - | WP_007468519.1 | -
Hexokinase (D-fructose:ATP) | ATP + D-Fructose => ADP + D-Fructose 6-phosphate + H+ | cytosol | 2.7.1.4 | WP_007464205.1 | -
Mannose-6-phosphate isomerase | D-Mannose 6-phosphate <=> D-Fructose 6-phosphate | cytosol | 5.3.1.8 | WP_007462627.1 | -
Alcohol dehydrogenase (glycerol) | D-Glyceraldehyde + H+ + Nicotinamide adenine dinucleotide - reduced <=> Glycerol + Nicotinamide adenine dinucleotide | cytosol | 1.1.1.72 | WP_007461144.1 or WP_007466658.1 or WP_036798600.1 | -
Glycerol kinase | ATP + Glycerol => ADP + Glycerol 3-phosphate + H+ | cytosol | 2.7.1.30 | WP_007469356.1 | -
Glycerol-3-phosphate dehydrogenase (NADP) | Glycerol 3-phosphate + Nicotinamide adenine dinucleotide phosphate <=> Dihydroxyacetone phosphate + H+ + Nicotinamide adenine dinucleotide phosphate - reduced | cytosol | 1.1.1.94 | WP_007469387.1 | -
Tagatose-bisphosphate aldolase | D-Tagatose 1,6-biphosphate <=> Dihydroxyacetone phosphate + Glyceraldehyde 3-phosphate | cytosol | 4.1.2.40 | - | -
2-dehydro-3-deoxy-6-phosphogalactonate aldolase | 2-Dehydro-3-deoxy-D-galactonate 6-phosphate <=> Glyceraldehyde 3-phosphate + Pyruvate | cytosol | 4.1.2.55 | WP_007471259.1 | -
Methylisocitrate lyase | Methylisocitrate <=> Pyruvate + Succinate | cytosol | 4.1.3.30 | WP_007464605.1 | -
3-oxoacid CoA-transferase (Succinyl-CoA: 3-methylbutanoate) | Succinyl-CoA + 3-Methylbutanoic acid <=> Succinate + Isovaleryl-CoA | cytosol | - | WP_007462362.1 | -
4-methyl-2-oxopentaoate dehydrogenase (ferredoxin) | 4-Methyl-2-oxopentanoate + Coenzyme A + Ferredoxin (oxidized form 4:2) <=> CO2 + H+ + Isovaleryl-CoA + Ferredoxin (reduced form 4:2) | cytosol | - | - | -
Glycerol-3-phosphatase | Glycerol 3-phosphate + H2O => Glycerol + Phosphate | cytosol | 3.1.3.21 | WP_007468519.1 | -
Alcohol dehydrogenase (butanol) | Nicotinamide adenine dinucleotide + Butanol <=> Butanal + H+ + Nicotinamide adenine dinucleotide - reduced | cytosol | 1.1.1, 1.1.1.- | WP_007461144.1 | -
Aldehyde dehydrogenase (propanal, NADP) | H2O + Nicotinamide adenine dinucleotide phosphate + Propanal => 2 H+ + Nicotinamide adenine dinucleotide phosphate - reduced + Propionate (n-C3:0) | cytosol | - | WP_007468287.1 | -
Acetate-CoA ligase (ADP-forming) | ATP + Coenzyme A + Propionate (n-C3:0) => ADP + Phosphate + Propanoyl-CoA | cytosol | 6.2.1.13 | WP_007462868.1 | -
2-methylcitrate synthase | H2O + Oxaloacetate + Propanoyl-CoA => 2-Methylcitrate + Coenzyme A + H+ | cytosol | 2.3.3.5 | WP_007464609.1 | -
2-methylcitrate dehydratase | 2-Methylcitrate => Cis-2-Methylaconitate + H2O | cytosol | 4.2.1.79 | WP_007464611.1 | -
2-methylisocitrate dehydratase | Cis-2-Methylaconitate + H2O <=> Methylisocitrate | cytosol | 4.2.1.99 | WP_007464458.1 | -
Phosphate acetyltransferase | Phosphate + Propanoyl-CoA => Coenzyme A + Propanoyl phosphate | cytosol | 2.3.1.8 | WP_007467432.1 | -
Propionate kinase | ADP + Propanoyl phosphate <=> ATP + Propionate (n-C3:0) | cytosol | 2.7.2.15 | - | -
L-fucose isomerase | D Arabinose <=> D-Ribulose | cytosol | 5.3.1.3 | WP_036800090.1 | -
Arginine deiminase | L-Arginine + H2O => L-Citrulline + Ammonium | cytosol | 3.5.3.6 | WP_007467703.1 | -
L-ascorbate 6-phosphate lactonase | L-ascorbate-6-phosphate + H2O => 3-keto-L-gulonate-6-phosphate + H+ | cytosol | 3.1.1.- | WP_007463480.1 | -
3-keto-L-gulonate 6-phosphate decarboxylase | 3-keto-L-gulonate-6-phosphate + H+ => CO2 + L-Xylulose 5-phosphate | cytosol | 4.1.1.85 | WP_007463492.1 | -
L-xylulose 5-phosphate 3-epimerase | L-Xylulose 5-phosphate => L-Ribulose 5-phosphate | cytosol | 5.1.3.22 | WP_007463488.1 or WP_007463494.1 | -
L-ribulose-phosphate 4-epimerase | L-Ribulose 5-phosphate <=> D-Xylulose 5-phosphate | cytosol | 5.1.3.4 | WP_007463488.1 | -
6-phospho-beta-glucosidase | H2O + 6pgg c => D-Glucose 6-phosphate + D-Glucose | cytosol | - | WP_007466250.1 or WP_007466674.1 | -
3,5-cyclic-nucleotide phosphodiesterase | H2O + Cyclic diguanosine monophosphate => H+ + 5-Phosphoguanylyl(3->5)guanosine | cytosol | - | WP_007461052.1 or WP_007463258.1 or WP_007463616.1 or WP_007464500.1 or WP_007464805.1 or WP_007469570.1 or WP_007471082.1 | -
Cytidine hydrolase | Cytidine + H2O => Cytosine + D-Ribose | cytosol | 3.2.2.8 | WP_007463319.1 | -
Ribokinase | ATP + D-Ribose => ADP + H+ + Alpha-D-Ribose 5-phosphate | cytosol | 2.7.1.15 | WP_007464056.1 or WP_007465049.1 | -
Phosphopentomutase | Alpha-D-Ribose 1-phosphate <=> Alpha-D-Ribose 5-phosphate | cytosol | 5.4.2, 5.4.2.2, 5.4.2.7 | WP_007463894.1 or WP_007464780.1 or WP_007470684.1 | -
Ribose 5-phosphate phosphatase | H2O + Alpha-D-Ribose 5-phosphate => Phosphate + D-Ribose | cytosol | - | WP_007468519.1 | -
2,3-diaminopropionate amonnia lyase | 2,3-diaminopropionate + H2O => 2 Ammonium + Pyruvate | cytosol | 4.3.1.15 | WP_036800360.1 | -
Diacetylchitobiose-6-phosphate hydrolase | Diacetylchitobiose-6-phosphate + H2O => N-Acetyl-D-glucosamine + N-Acetyl-D-glucosamine 6-phosphate | cytosol | - | - | -
2-dehydro-3-deoxygluconokinase | 2-Dehydro-3-deoxy-D-gluconate + ATP => 2-Dehydro-3-deoxy-D-gluconate 6-phosphate + ADP + H+ | cytosol | 2.7.1.45 | WP_036800441.1 | -
Dihydroxyacetone phosphotransferase | Dihydroxyacetone + Phosphoenolpyruvate => Dihydroxyacetone phosphate + Pyruvate | cytosol | 2.7.1.121 | (WP_007463190.1 and WP_007463192.1 and WP_007464324.1 and WP_007466533.1 and WP_007466534.1) or (WP_007463190.1 and WP_007464324.1 and WP_007466533.1 and WP_007466534.1 and WP_036799164.1) | -
Fatty acid oxidation (Butanoyl-CoA ) | Butanoyl-CoA + Flavin adenine dinucleotide oxidized + H2O + Nicotinamide adenine dinucleotide => Acetoacetyl-CoA + Flavin adenine dinucleotide reduced + H+ + Nicotinamide adenine dinucleotide - reduced | cytosol | - | WP_007468337.1 and WP_007468654.1 | -
Beta-fructofuranosidase | H2O + Sucrose 6-phosphate => D-Fructose + D-Glucose 6-phosphate | cytosol | 3.2.1.26 | - | -
Fructose-1-phosphate kinase | ATP + D-Fructose 1-phosphate => ADP + D-Fructose 1,6-bisphosphate + H+ | cytosol | 2.7.1.56 | WP_007461266.1 | -
Glycerol-2-phosphate phosphatase | Glycerol 2-phosphate + H2O => Glycerol + Phosphate | cytosol | 3.1.3.19 | WP_007463431.1 or WP_007466707.1 | -
Glycerol 2-phosphate phosphatase (periplasmic) | Glycerol 2-phosphate + H2O => Glycerol + Phosphate | periplasm | 3.1.3.19 | WP_007464452.1 | -
Galactonate dehydratase | D-Galactonate => 2-Dehydro-3-deoxy-D-galactonate + H2O | cytosol | 4.2.1.6 | WP_007471255.1 or WP_007471259.1 | -
2-dehydro-3-deoxygalactonokinase | 2-Dehydro-3-deoxy-D-galactonate + ATP => 2-Dehydro-3-deoxy-D-galactonate 6-phosphate + ADP + H+ | cytosol | 2.7.1.58 | WP_036801653.1 | -
Aldose-1-epimerase | Beta D-Galactose => D-Galactose | periplasm | 5.1.3.3 | WP_086004384.1 | -
Hydroxypyruvate reductase (NADH) | H+ + Hydroxypyruvate + Nicotinamide adenine dinucleotide - reduced => (R)-Glycerate + Nicotinamide adenine dinucleotide | cytosol | 1.1.1.81 | WP_036800576.1 | -
Tartronate semialdehyde reductase | 2-Hydroxy-3-oxopropanoate + H+ + Nicotinamide adenine dinucleotide - reduced <=> (R)-Glycerate + Nicotinamide adenine dinucleotide | cytosol | 1.1.1.60 | WP_007463861.1 | -
Lactaldehyde dehydrogenase | H2O + L-Lactaldehyde + Nicotinamide adenine dinucleotide => 2 H+ + L-Lactate + Nicotinamide adenine dinucleotide - reduced | cytosol | 1.2.1.22 | WP_007461841.1 or WP_007468287.1 | -
2-Oxobutanoate formate lyase | 2-Oxobutanoate + Coenzyme A => Formate + Propanoyl-CoA | cytosol | 2.3.1.54 | WP_007463151.1 or WP_007470584.1 or (WP_007463151.1 and WP_007467459.1) or (WP_007467459.1 and WP_007467460.1) or (WP_007463151.1 and WP_007467459.1 and WP_007470584.1) or (WP_007467459.1 and WP_007467460.1 and WP_007470584.1) | -
Phosphofructokinase | ATP + D-Tagatose 6-phosphate => ADP + H+ + D-Tagatose 1,6-biphosphate | cytosol | 2.7.1.56 | WP_007461266.1 or WP_007469373.1 | -
Phosphoglycolate phosphatase | 2-Phosphoglycolate + H2O => Glycolate + Phosphate | cytosol | 3.1.3.18 | WP_007462011.1 or WP_007466644.1 or WP_007469275.1 or WP_007469893.1 | -
Phosphomannomutase | D-Mannose 1-phosphate <=> D-Mannose 6-phosphate | cytosol | 5.4.2.8 | WP_007463894.1 or WP_007470684.1 | -
Mannose 6-phosphate phosphatase | H2O + D-Mannose 6-phosphate => D-Mannose + Phosphate | cytosol | - | WP_007463198.1 or WP_007468519.1 | -
Hexokinase (D-mannose:ATP) | ATP + D-Mannose => ADP + H+ + D-Mannose 6-phosphate | cytosol | 2.7.1.7 | WP_007464205.1 | -
Phosphopentomutase 2 (deoxyribose) | 2-Deoxy-D-ribose 1-phosphate <=> 2-Deoxy-D-ribose 5-phosphate | cytosol | 5.4.2.7 | WP_007464780.1 | -
Deoxyribose-phosphate aldolase | 2-Deoxy-D-ribose 5-phosphate => Acetaldehyde + Glyceraldehyde 3-phosphate | cytosol | 4.1.2.4 | WP_007464785.1 | -
Aldehyde dehydrogenase (acetaldehyde, NAD) | Acetaldehyde + H2O + Nicotinamide adenine dinucleotide => Acetate + 2 H+ + Nicotinamide adenine dinucleotide - reduced | cytosol | 1.2.1.5 | WP_007468287.1 | -
Aldehyde dehydrogenase (acetaldehyde, NADP) | Acetaldehyde + H2O + Nicotinamide adenine dinucleotide phosphate => Acetate + 2 H+ + Nicotinamide adenine dinucleotide phosphate - reduced | cytosol | 1.2.1.5 | WP_007468287.1 | -
Ribose 5-phosphate phosphatase | H2O + Alpha-D-Ribose 5-phosphate => Phosphate + D-Ribose | periplasm | - | WP_007464452.1 | -
Sucrose hydrolyzing enzyme | H2O + Sucrose => D-Fructose + D-Glucose | cytosol | 3.2.1.48 | WP_036798694.1 | -
Trehalose-6-phosphate hydrolase | H2O + Alpha,alpha'-Trehalose 6-phosphate => D-Glucose 6-phosphate + D-Glucose | cytosol | 3.2.1.93 | WP_007467120.1 or WP_036798694.1 | -
UDP-N-acetyl-D-galactosamine pyrophosphohydrolase (periplasm) | H2O + UDP-N-acetyl-D-galactosamine => N-Acetyl-D-galactosamine 1-phosphate + 2 H+ + UMP | periplasm | 3.6.1.45 | WP_007470704.1 | -
UDP-N-acetyl-D-glucosamine pyrophosphohydrolase (periplasm) | H2O + UDP-N-acetyl-D-glucosamine => N-Acetyl-D-glucosamine 1-phosphate + 2 H+ + UMP | periplasm | 3.6.1.45 | WP_007470704.1 | -
UDPglucose 4-epimerase | UDPglucose <=> UDPgalactose | cytosol | 5.1.3.2 | WP_007461224.1 or WP_007465620.1 or WP_007466447.1 | -
UDPgalactose pyrophosphohydrolase | H2O + UDPgalactose => Alpha-D-Galactose 1-phosphate + 2 H+ + UMP | periplasm | 3.6.1.45 | WP_007470704.1 | -
UDPglucose pyrophosphohydrolase | H2O + UDPglucose => D-Glucose 1-phosphate + 2 H+ + UMP | periplasm | 3.6.1.9 | WP_007470704.1 | -
UDP-D-glucuronate pyrophosphohydrolase (periplasm) | H2O + UDP-D-glucuronate => D-Glucuronate 1-phosphate + 2 H+ + UMP | periplasm | - | WP_007470704.1 | -
Uridine hydrolase | H2O + Uridine => D-Ribose + Uracil | cytosol | 3.2.2.3 | WP_007463319.1 | -

Subsystem: Alternate Carbon Metabolism